Nicotinate and nicotinamide metabolism - Stakelama saccharophila
KEGG pathway ssaa00760
Organism: Stakelama saccharophila (Prokaryotes > Bacteria > Alphaproteobacteria > Stakelama)
Projected from a reference pathway through KEGG orthologs, so not all of it need apply to this organism.
Only part of this genome's gene assignments is listed here.
Class: Metabolism > Metabolism of cofactors and vitamins

## NAD biosynthesis, aspartate => quinolinate => NAD (module M00115, partly present)
1) L-Aspartate => Iminoaspartate. L-Aspartate + Oxygen <=> Iminoaspartate + Hydrogen peroxide (R00481, EC 1.4.3.16). Catalysed by L-aspartate oxidase: nadB (RPR59_00860).
2) Iminoaspartate => Quinolinate. Quinolinate + 2 H2O + Orthophosphate <=> Iminoaspartate + Glycerone phosphate (R04292, EC 2.5.1.72). Catalysed by quinolinate synthase: nadA (RPR59_11515).
3) Quinolinate => Nicotinate D-ribonucleotide. Nicotinate D-ribonucleotide + Diphosphate + CO2 <=> Quinolinate + 5-Phospho-alpha-D-ribose 1-diphosphate (R03348, EC 2.4.2.19). Catalysed by nicotinate-nucleotide pyrophosphorylase (carboxylating): nadC (RPR59_11505).
4) Nicotinate D-ribonucleotide <=> Deamino-NAD+. Reaction R03005.
5) Deamino-NAD+ => NAD+. Reaction R00189 or R00257.

## Further reactions
- Nicotinate D-ribonucleotide <=> Nicotinate. Nicotinate D-ribonucleotide + Diphosphate + ADP + Orthophosphate <=> Nicotinate + 5-Phospho-alpha-D-ribose 1-diphosphate + ATP + H2O + H+ (R01724, EC 6.3.4.21). Catalysed by nicotinate phosphoribosyltransferase: pncB (RPR59_07910).
- Deamino-NAD+ => Nicotinate D-ribonucleotide. Deamino-NAD+ + H2O <=> AMP + Nicotinate D-ribonucleotide (R03004, EC 3.6.1.22, 3.6.1.9). Catalysed by NAD+ diphosphatase: nudC (RPR59_01390); nucleoside triphosphate diphosphatase: mazG (RPR59_08605).
- NAD+ => Nicotinamide D-ribonucleotide. NAD+ + H2O <=> AMP + Nicotinamide D-ribonucleotide (R00103, EC 3.6.1.22, 3.6.1.9). Catalysed by NAD+ diphosphatase: nudC; nucleoside triphosphate diphosphatase: mazG.
- NAD+ <=> NADP+. NADPH + NAD+ + H+ <=> NADP+ + NADH + H+ (R13176, EC 7.1.1.1). Catalysed by proton-translocating NAD(P)+ transhydrogenase subunit beta: RPR59_14250.
